Pathway: Quorum sensing - Elizabethkingia sp. 2-6
KEGG pathway elz02024
Organism: Elizabethkingia sp. 2-6 (Prokaryotes > Bacteria > Bacteroidota > Elizabethkingia)
The steps and any description are KEGG's general ones. This genome's genes are matched to them by orthology.
Class: Cellular Processes > Cellular community - prokaryotes

## Genes
- FCS00_00390: anthranilate synthase component I family protein [K01657; EC 4.1.3.27]
- FCS00_00395: aminodeoxychorismate/anthranilate synthase component II [K01658; EC 4.1.3.27]
- FCS00_15355: long-chain fatty acid--CoA ligase [K01897; EC 6.2.1.3]
- FCS00_18985: long-chain fatty acid--CoA ligase [K01897; EC 6.2.1.3]
- ribA (FCS00_13395): GTP cyclohydrolase II [K01497; EC 3.5.4.25]
- ribD (FCS00_15840): bifunctional diaminohydroxyphosphoribosylaminopyrimidine deaminase/5-amino-6-(5-phosphoribosylamino)uracil reductase RibD [K11752; EC 3.5.4.26, 1.1.1.193]
- FCS00_08780: efflux transporter outer membrane subunit [K18139]
- FCS00_00730: TolC family protein [K18139]
- FCS00_19520: TolC family protein [K18139]
- FCS00_06670: efflux transporter outer membrane subunit [K18139]
- FCS00_02980: TolC family protein [K18139]
- FCS00_00130: hemolysin [K11031]
- FCS00_00125: hemolysin [K11031]
- FCS00_05700: peptidase domain-containing ABC transporter [K20344]
- FCS00_12815: peptidase domain-containing ABC transporter [K20344]
- FCS00_12810: HlyD family efflux transporter periplasmic adaptor subunit [K20345]
- yidC (FCS00_08145): membrane protein insertase YidC [K03217]
- FCS00_00160: protein translocase subunit SecDF [K12257]
- secE (FCS00_08895): preprotein translocase subunit SecE [K03073]
- secG (FCS00_05480): preprotein translocase subunit SecG [K03075]
- secY (FCS00_12630): preprotein translocase subunit SecY [K03076]
- yajC (FCS00_09185): preprotein translocase subunit YajC [K03210]
- secA (FCS00_10400): preprotein translocase subunit SecA [K03070; EC 7.4.2.8]
- ftsY (FCS00_08650): signal recognition particle-docking protein FtsY [K03110]
- FCS00_15860: signal recognition particle protein [K03106; EC 3.6.5.4]
- FCS00_18670: phospholipase C, phosphocholine-specific [K01114; EC 3.1.4.3]
- FCS00_17690: hypothetical protein [K20483; EC 3.13.2.4]
- FCS00_05725: lantibiotic dehydratase [K20483; EC 3.13.2.4]
